Organism: Malus domestica
Source: MapMan bin assignment (PLAZA 5.0)

Genes assigned to this bin (6):
MD15G1201000 MD16G1007900 MD12G1147200 MD17G1179700 MD02G1069300 MD17G1179500

MapMan bin: Carbohydrate metabolism > nucleotide sugar biosynthesis > UDP-D-glucuronic acid biosynthesis > myo-inositol oxidation pathway (MIOP) > myo-inositol oxygenase
Identifier: 3.13.3.2.1
Parent bin: Carbohydrate metabolism > nucleotide sugar biosynthesis > UDP-D-glucuronic acid biosynthesis > myo-inositol oxidation pathway (MIOP)
